(R)-mevalonate biosynthesis in Scylla paramamosain

Class: Metabolic intermediate biosynthesis. Proteins placed by automatic annotation (unreviewed entries).

Sub-pathway: (R)-mevalonate from acetyl-CoA
Step 3 of 3: hydroxymethylglutaryl-CoA reductase (NADPH) (EC 1.1.1.34). Genes: HMGR (A0A0U2HYS1)
  (R)-mevalonate + 2 NADP(+) + CoA = (3S)-3-hydroxy-3-methylglutaryl-CoA + 2 NADPH + 2 H(+) [RHEA:15989]
